A KEGG organism pathway
Organism: Metarhizium acridum (Eukaryotes > Fungi > Ascomycetes > Sordariomycetes)
Genes are placed on KEGG's reference pathway by orthology. The organism may not use every step.

## Reaction sequence 1
Step 1: D-Galactose <=> alpha-D-Galactose (R10619, EC 5.1.3.3). Catalysed by aldose 1-epimerase: J3458_018919 (19246220), J3458_000180 (19249965).
Step 2: alpha-D-Galactose => alpha-D-Galactose 1-phosphate. ATP + alpha-D-Galactose <=> ADP + alpha-D-Galactose 1-phosphate (R01092, EC 2.7.1.6). Catalysed by galactokinase: GAL1_1 (19252613).
Step 3: alpha-D-Galactose 1-phosphate + UDP-glucose <=> UDP-alpha-D-galactose + D-Glucose 1-phosphate. UDP-glucose + alpha-D-Galactose 1-phosphate <=> D-Glucose 1-phosphate + UDP-alpha-D-galactose (R00955, EC 2.7.7.12). Catalysed by UDPglucose--hexose-1-phosphate uridylyltransferase: GAL7_3 (19244316).
Step 4: UDP-alpha-D-galactose <=> UDP-glucose. UDP-glucose <=> UDP-alpha-D-galactose (R00291, EC 5.1.3.2). Catalysed by UDP-glucose 4-epimerase: GAL10_2 (19246349), J3458_012978 (19246451), J3458_020199 (90963931).

## Further reactions
  UDP-alpha-D-galactose <=> UDP-alpha-D-galactofuranose (R00505, EC 5.4.99.9). Catalysed by UDP-galactopyranose mutase: J3458_019064 (19246330).
  D-Galactonate => 2-Dehydro-3-deoxy-D-galactonate. D-Galactonate <=> 2-Dehydro-3-deoxy-D-galactonate + H2O (R03033, EC 4.2.1.6). Catalysed by galactonate dehydratase: J3458_016481 (19249442).
  D-Tagatose 6-phosphate <=> D-Tagatose 1,6-bisphosphate. D-Tagatose 6-phosphate + ATP <=> D-Tagatose 1,6-bisphosphate + ADP (R03236, EC 2.7.1.11). Catalysed by 6-phosphofructokinase 1: PFK1_3 (19249209).
  D-Tagatose 6-phosphate <=> D-Tagatose 1,6-bisphosphate. CTP + D-Tagatose 6-phosphate <=> CDP + D-Tagatose 1,6-bisphosphate (R03237, EC 2.7.1.11). Catalysed by 6-phosphofructokinase 1: PFK1_3.
  D-Tagatose 6-phosphate <=> D-Tagatose 1,6-bisphosphate. UTP + D-Tagatose 6-phosphate <=> UDP + D-Tagatose 1,6-bisphosphate (R03238, EC 2.7.1.11). Catalysed by 6-phosphofructokinase 1: PFK1_3.
  D-Tagatose 6-phosphate <=> D-Tagatose 1,6-bisphosphate. ITP + D-Tagatose 6-phosphate <=> IDP + D-Tagatose 1,6-bisphosphate (R03239, EC 2.7.1.11). Catalysed by 6-phosphofructokinase 1: PFK1_3.
  D-Galactose => D-Galactonate. D-Galactose + Oxygen + H2O <=> D-Galactonate + Hydrogen peroxide (R01098, EC 1.1.3.9). Catalysed by galactose oxidase: J3458_012684 (19250942).
  Lactose => alpha-D-Glucose + D-Galactose. Lactose + H2O <=> alpha-D-Glucose + D-Galactose (R01678, EC 3.2.1.23). Catalysed by beta-galactosidase: J3458_000293 (19247652).
  alpha-D-Glucose <=> alpha-D-Glucose 6-phosphate. ATP + alpha-D-Glucose <=> ADP + alpha-D-Glucose 6-phosphate (R01786, EC 2.7.1.1). Catalysed by hexokinase: hxk1_1 (19247286), NAG5_1 (19247807), hxk1_3 (90962753), J3458_019820 (90963836).
  Galactan => D-Galactose. Galactan + H2O <=> D-Galactose + Galactan (R01105, EC 3.2.1.23). Catalysed by beta-galactosidase: J3458_000293.
  UDP-alpha-D-galactose => alpha-D-Galactosyl-(1->3)-1D-myo-inositol. UDP-alpha-D-galactose + myo-Inositol <=> UDP + alpha-D-Galactosyl-(1->3)-1D-myo-inositol (R01192, EC 2.4.1.123). Catalysed by inositol 3-alpha-galactosyltransferase: J3458_001409 (19246401).
  alpha-D-Galactosyl-(1->3)-1D-myo-inositol <=> D-Galactose + myo-Inositol. alpha-D-Galactosyl-(1->3)-1D-myo-inositol + H2O <=> myo-Inositol + D-Galactose (R01194, EC 3.2.1.22). Catalysed by alpha-galactosidase: J3458_016491 (19249447), AGL2 (19249873), J3458_019181 (19253190).
  Raffinose => Sucrose. Raffinose + H2O <=> D-Galactose + Sucrose (R01103, EC 3.2.1.22). Catalysed by alpha-galactosidase: J3458_016491, AGL2, J3458_019181.
  Sucrose => D-Glucose + D-Fructose. Sucrose + H2O <=> D-Fructose + D-Glucose (R00801, EC 3.2.1.10, 3.2.1.20, 3.2.1.26). Catalysed by oligo-1,6-glucosidase: J3458_021292 (19250154), J3458_020688 (19253451); alpha-glucosidase: J3458_014382 (19248836), J3458_018851 (19251777); beta-fructofuranosidase: J3458_013442 (19244531), INV1 (19252477).
  Raffinose => Melibiose. Raffinose + H2O <=> Melibiose + D-Fructose (R02410, EC 3.2.1.26). Catalysed by beta-fructofuranosidase: J3458_013442, INV1.
  Melibiose => D-Galactose + D-Glucose. Melibiose + H2O <=> D-Galactose + D-Glucose (R01101, EC 3.2.1.22). Catalysed by alpha-galactosidase: J3458_016491, AGL2, J3458_019181.
  Stachyose => D-Galactose + Raffinose. Stachyose + H2O <=> Raffinose + D-Galactose (R03634, EC 3.2.1.22). Catalysed by alpha-galactosidase: J3458_016491, AGL2, J3458_019181.
  Stachyose => D-Gal alpha 1->6D-Gal alpha 1->6D-Glucose. Stachyose + H2O <=> D-Gal alpha 1->6D-Gal alpha 1->6D-Glucose + D-Fructose (R03635, EC 3.2.1.26). Catalysed by beta-fructofuranosidase: J3458_013442, INV1.
  D-Gal alpha 1->6D-Gal alpha 1->6D-Glucose => Melibiose + D-Galactose. D-Gal alpha 1->6D-Gal alpha 1->6D-Glucose + H2O <=> D-Galactose + Melibiose (R05549, EC 3.2.1.22). Catalysed by alpha-galactosidase: J3458_016491, AGL2, J3458_019181.
  D-Glucose 1-phosphate <=> UDP-glucose. UTP + D-Glucose 1-phosphate <=> Diphosphate + UDP-glucose (R00289, EC 2.7.7.9). Catalysed by UTP--glucose-1-phosphate uridylyltransferase: UGP1_1 (19247305).
  D-Glucose 1-phosphate <=> alpha-D-Glucose 6-phosphate (R00959, EC 5.4.2.2). Catalysed by phosphoglucomutase: PGM2 (19247524).
  3-beta-D-Galactosyl-sn-glycerol <=> Glycerol + D-Galactose. 3-beta-D-Galactosyl-sn-glycerol + H2O <=> D-Galactose + Glycerol (R01104, EC 3.2.1.22). Catalysed by alpha-galactosidase: J3458_016491, AGL2, J3458_019181.
  Epimelibiose <=> D-Mannose + D-Galactose. Epimelibiose + H2O <=> D-Mannose + D-Galactose (R01329, EC 3.2.1.22). Catalysed by alpha-galactosidase: J3458_016491, AGL2, J3458_019181.
  Melibiitol <=> D-Sorbitol + D-Galactose. Melibiitol + H2O <=> D-Sorbitol + D-Galactose (R02926, EC 3.2.1.22). Catalysed by alpha-galactosidase: J3458_016491, AGL2, J3458_019181.

This pathway is Galactose metabolism - Metarhizium acridum.
KEGG pathway maw00052
Class: Metabolism > Carbohydrate metabolism

## Modules complete in this genome
  Galactose degradation, Leloir pathway, galactose => alpha-D-glucose-1P (M00632)
  UDP-Gal biosynthesis, Gal => UDP-Gal (M00554)
  UDP-Galf biosynthesis, UDP-Glc => UDP-Galf (M01004)
